Chloroalkane and chloroalkene degradation - Peterkaempfera bronchialis
KEGG pathway stri00625
Organism: Peterkaempfera bronchialis (Prokaryotes > Bacteria > Actinomycetota > Peterkaempfera)
The steps and any description are KEGG's general ones. This genome's genes are matched to them by orthology.
Class: Metabolism > Xenobiotics biodegradation and metabolism

Reactions:
- Formaldehyde => Formate. Formaldehyde + NAD+ + H2O <=> Formate + NADH + H+ (R00604, EC 1.2.1.46). Catalysed by glutathione-independent formaldehyde dehydrogenase: fdhA (C7M71_027165), C7M71_002535.
- Chloroacetaldehyde => Chloroacetic acid. Chloroacetaldehyde + NAD+ + H2O <=> Chloroacetic acid + NADH + H+ (R05286, EC 1.2.1.3). Catalysed by aldehyde dehydrogenase (NAD+): C7M71_011010, C7M71_029985.
- Chloroacetic acid => Glycolate. Chloroacetic acid + H2O <=> Glycolate + Hydrochloric acid (R05287, EC 3.8.1.3). Catalysed by haloacetate dehalogenase: C7M71_023970, C7M71_002460.
- trans-3-Chloro-2-propene-1-ol => trans-3-Chloroallyl aldehyde. trans-3-Chloro-2-propene-1-ol + NAD+ <=> trans-3-Chloroallyl aldehyde + NADH + H+ (R05233, EC 1.1.1.1). Catalysed by alcohol dehydrogenase, propanol-preferring: C7M71_018165, C7M71_003940.
- trans-3-Chloroallyl aldehyde => trans-3-Chloroacrylic acid. trans-3-Chloroallyl aldehyde + H2O <=> trans-3-Chloroacrylic acid + 2 H+ (R05237, EC 1.2.1.3). Catalysed by aldehyde dehydrogenase (NAD+): C7M71_011010, C7M71_029985.
- cis-3-Chloro-2-propene-1-ol => cis-3-Chloroallyl aldehyde. cis-3-Chloro-2-propene-1-ol + NAD+ <=> cis-3-Chloroallyl aldehyde + NADH + H+ (R05234, EC 1.1.1.1). Catalysed by alcohol dehydrogenase, propanol-preferring: C7M71_018165, C7M71_003940.
- cis-3-Chloroallyl aldehyde => cis-3-Chloroacrylic acid. cis-3-Chloroallyl aldehyde + H2O <=> cis-3-Chloroacrylic acid + 2 H+ (R05238, EC 1.2.1.3). Catalysed by aldehyde dehydrogenase (NAD+): C7M71_011010, C7M71_029985.
